Organism: Beta vulgaris
Source: MapMan bin assignment (PLAZA 5.0)

Genes assigned to this bin (15):
EL10Ac1g00932, EL10Ac1g01460, EL10Ac2g02891, EL10Ac3g05343, EL10Ac3g06628, EL10Ac3g06631, EL10Ac4g08428, EL10Ac4g09802, EL10Ac4g09898, EL10Ac5g10774, EL10Ac5g11351, EL10Ac5g12959, EL10Ac5g12960, EL10Ac6g13562, EL10Ac7g17402

MapMan bin: Solute transport > carrier-mediated transport > TOC superfamily > sugar efflux transporter (SWEET)
Identifier: 24.2.6.1
Parent bin: Solute transport > carrier-mediated transport > TOC superfamily
